A KEGG organism pathway
Organism: Cutibacterium acnes TypeIA2 P.acn31 (Prokaryotes > Bacteria > Actinomycetota > Cutibacterium)
The steps and any description are KEGG's general ones. This genome's genes are matched to them by orthology.

## Reactions
L-Tyrosine <=> 3-(4-Hydroxyphenyl)pyruvate. L-Tyrosine + 2-Oxoglutarate <=> 3-(4-Hydroxyphenyl)pyruvate + L-Glutamate (R00734, EC 2.6.1.9). Catalysed by histidinol-phosphate aminotransferase: TIA2EST36_00165, TIA2EST36_05695.
Tyramine => 4-Hydroxyphenylacetaldehyde. Tyramine + H2O + Oxygen <=> 4-Hydroxyphenylacetaldehyde + Ammonia + Hydrogen peroxide (R02382, EC 1.4.3.4). Catalysed by monoamine oxidase: TIA2EST36_01285.
Maleylpyruvate <=> 3-Fumarylpyruvate (R03868, EC 5.2.1.4). Catalysed by maleylpyruvate isomerase: TIA2EST36_04030.
Succinate semialdehyde => Succinate. Succinate semialdehyde + NAD+ + H2O <=> Succinate + NADH + H+ (R00713, EC 1.2.1.16). Catalysed by succinate-semialdehyde dehydrogenase / glutarate-semialdehyde dehydrogenase: TIA2EST36_00390.
Succinate semialdehyde => Succinate. Succinate semialdehyde + NADP+ + H2O <=> Succinate + NADPH + H+ (R00714, EC 1.2.1.16, 1.2.1.79). Catalysed by succinate-semialdehyde dehydrogenase / glutarate-semialdehyde dehydrogenase: TIA2EST36_00390.
Dopamine => 3,4-Dihydroxyphenylacetaldehyde. Dopamine + H2O + Oxygen <=> 3,4-Dihydroxyphenylacetaldehyde + Ammonia + Hydrogen peroxide (R04300, EC 1.4.3.4). Catalysed by monoamine oxidase: TIA2EST36_01285.
3-Methoxytyramine => 3-Methoxy-4-hydroxyphenylacetaldehyde. 3-Methoxytyramine + H2O + Oxygen <=> 3-Methoxy-4-hydroxyphenylacetaldehyde + Hydrogen peroxide + Ammonia (R04890, EC 1.4.3.4). Catalysed by monoamine oxidase: TIA2EST36_01285.
L-Noradrenaline => 3,4-Dihydroxymandelaldehyde. L-Noradrenaline + H2O + Oxygen <=> 3,4-Dihydroxymandelaldehyde + Ammonia + Hydrogen peroxide (R02532, EC 1.4.3.4). Catalysed by monoamine oxidase: TIA2EST36_01285.
L-Normetanephrine => 3-Methoxy-4-hydroxyphenylglycolaldehyde. L-Normetanephrine + H2O + Oxygen <=> 3-Methoxy-4-hydroxyphenylglycolaldehyde + Ammonia + Hydrogen peroxide (R04893, EC 1.4.3.4). Catalysed by monoamine oxidase: TIA2EST36_01285.
L-Adrenaline => 3,4-Dihydroxymandelaldehyde. L-Adrenaline + H2O + Oxygen <=> 3,4-Dihydroxymandelaldehyde + Methylamine + Hydrogen peroxide (R02919, EC 1.4.3.4). Catalysed by monoamine oxidase: TIA2EST36_01285.
L-Metanephrine => 3-Methoxy-4-hydroxyphenylglycolaldehyde. L-Metanephrine + H2O + Oxygen <=> 3-Methoxy-4-hydroxyphenylglycolaldehyde + Hydrogen peroxide + Methylamine (R04894, EC 1.4.3.4). Catalysed by monoamine oxidase: TIA2EST36_01285.
3,4-Dihydroxyphenylethyleneglycol <=> 3,4-Dihydroxymandelaldehyde. 3,4-Dihydroxyphenylethyleneglycol + NAD+ <=> 3,4-Dihydroxymandelaldehyde + NADH + H+ (R04880, EC 1.1.1.1). Catalysed by alcohol dehydrogenase, propanol-preferring: TIA2EST36_02675.

This pathway is Tyrosine metabolism - Cutibacterium acnes TypeIA2 P.acn31.
KEGG pathway pax00350
Class: Metabolism > Amino acid metabolism
